# Novobiocin biosynthesis - Ktedonosporobacter rubrisoli
KEGG pathway kbs00401
Organism: Ktedonosporobacter rubrisoli (Prokaryotes > Bacteria > Chloroflexota > Ktedonosporobacter)
Derived from the reference map by orthology, which does not show that the pathway is active here.
Class: Metabolism > Biosynthesis of other secondary metabolites

Reactions
  L-Tyrosine <=> 3-(4-Hydroxyphenyl)pyruvate. L-Tyrosine + 2-Oxoglutarate <=> 3-(4-Hydroxyphenyl)pyruvate + L-Glutamate (R00734, EC 2.6.1.1, 2.6.1.9). Catalysed by aspartate aminotransferase: EPA93_45810, EPA93_31465; histidinol-phosphate aminotransferase: hisC (EPA93_16880).
  Prephenate => 3-(4-Hydroxyphenyl)pyruvate. Prephenate + NAD+ <=> 3-(4-Hydroxyphenyl)pyruvate + CO2 + NADH + H+ (R01728, EC 1.3.1.12). Catalysed by prephenate dehydrogenase: EPA93_20445.
